MapMan bin: Protein homeostasis > ubiquitin-proteasome system > membrane-associated protein degradation > CDC48-NPL4-UFD1 chaperone complex
Species: Marchantia polymorpha
Database: MapMan bin assignment (MapMan store resource 538)
Identifier: 19.2.4.1
Parent bin: Protein homeostasis > ubiquitin-proteasome system > membrane-associated protein degradation
Child terms with annotated genes: Protein homeostasis > ubiquitin-proteasome system > membrane-associated protein degradation > CDC48-NPL4-UFD1 chaperone complex > platform ATPase component CDC48 (5); Protein homeostasis > ubiquitin-proteasome system > membrane-associated protein degradation > CDC48-NPL4-UFD1 chaperone complex > component UFD1 (1); Protein homeostasis > ubiquitin-proteasome system > membrane-associated protein degradation > CDC48-NPL4-UFD1 chaperone complex > component NPL4 (1)

Protein homeostasis > ubiquitin-proteasome system > membrane-associated protein degradation > CDC48-NPL4-UFD1 chaperone complex > platform ATPase component CDC48 (5):
mapoly0002s0308, mapoly0026s0136, mapoly0029s0002, mapoly0096s0020, mapoly0149s0015

Protein homeostasis > ubiquitin-proteasome system > membrane-associated protein degradation > CDC48-NPL4-UFD1 chaperone complex > component UFD1 (1):
mapoly0015s0157

Protein homeostasis > ubiquitin-proteasome system > membrane-associated protein degradation > CDC48-NPL4-UFD1 chaperone complex > component NPL4 (1):
mapoly0023s0134
